Protein modification > glycosylation > N-linked glycosylation > paucimannosidic N-glycan formation
Oropetium thomaeum, MapMan bin assignment (PLAZA 5.0)

Identifier: 18.1.1.7
Parent bin: Protein modification > glycosylation > N-linked glycosylation
Child terms with annotated genes: Protein modification > glycosylation > N-linked glycosylation > paucimannosidic N-glycan formation > beta-N-acetylhexosaminidase (HEXO) (5)

Protein modification > glycosylation > N-linked glycosylation > paucimannosidic N-glycan formation > beta-N-acetylhexosaminidase (HEXO) (5):
Ot_Chr3_gn34060, Ot_Chr4_g00530, Ot_Chr5_g05082, Ot_Chr5_g15339, Ot_Chr7_g16623
